Pathway: Glutathione metabolism - Anopheles arabiensis
KEGG pathway aara00480
Organism: Anopheles arabiensis (Eukaryotes > Animals > Insects > Diptera)
Genes are placed on KEGG's reference pathway by orthology. The organism may not use every step.
Class: Metabolism > Metabolism of other amino acids

Glutathione biosynthesis, glutamate => glutathione (module M00118, complete in this genome):
Step 1: L-Glutamate => gamma-L-Glutamyl-L-cysteine. ATP + L-Glutamate + L-Cysteine <=> ADP + Orthophosphate + gamma-L-Glutamyl-L-cysteine (R00894, EC 6.3.2.2). Catalysed by glutamate---cysteine ligase catalytic subunit: Gclc (120901421); glutamate---cysteine ligase regulatory subunit: Gclm (120899666).
Step 2: gamma-L-Glutamyl-L-cysteine => Glutathione. ATP + gamma-L-Glutamyl-L-cysteine + Glycine <=> ADP + Orthophosphate + Glutathione (R00497, EC 6.3.2.3). Catalysed by glutathione synthase: 120905484.

Further reactions:
- gamma-L-Glutamyl-L-cysteine => L-Cysteine + 5-Oxoproline. gamma-L-Glutamyl-L-cysteine <=> 5-Oxoproline + L-Cysteine (R02743, EC 4.3.2.9). Catalysed by gamma-glutamylcyclotransferase: 120899701.
- 5-Oxoproline => L-Glutamate. ATP + 5-Oxoproline + 2 H2O <=> ADP + Orthophosphate + L-Glutamate (R00251, EC 3.5.2.9). Catalysed by 5-oxoprolinase (ATP-hydrolysing): 120897351.
- Glutathione => Glutathione disulfide. Hydrogen peroxide + 2 Glutathione <=> Glutathione disulfide + 2 H2O (R00274, EC 1.11.1.9). Catalysed by glutathione peroxidase: 120895387, 120895388, 120905452.
- Glutathione => Cys-Gly + L-Glutamate. Glutathione + H2O <=> Cys-Gly + L-Glutamate (R00494, EC 3.4.19.13). Catalysed by gamma-glutamyltranspeptidase / glutathione hydrolase / leukotriene-C4 hydrolase: 120901433, 120904218, 120906258.
- Cys-Gly => Glycine + L-Cysteine. Cys-Gly + H2O <=> L-Cysteine + Glycine (R00899, EC 3.4.11.1, 3.4.11.2). Catalysed by leucyl aminopeptidase: Dip-B (120895286); aminopeptidase N: 120894084, 120894229, 120894231, 120894233, 120894237, 120894354, 120894932, 120896981, 120903135, 120903139, 120903147, 120903158, 120906821, 120906866; cytosol aminopeptidase: 120898267, 120900636, 120905126.
- Glutathione + L-Amino acid => (5-L-Glutamyl)-L-amino acid + Cys-Gly. Glutathione + L-Amino acid <=> Cys-Gly + (5-L-Glutamyl)-L-amino acid (R01262, EC 2.3.2.2). Catalysed by gamma-glutamyltranspeptidase / glutathione hydrolase / leukotriene-C4 hydrolase: 120901433, 120904218, 120906258.
- (5-L-Glutamyl)-L-amino acid <=> 5-Oxoproline + L-Amino acid (R03749, EC 4.3.2.9). Catalysed by gamma-glutamylcyclotransferase: 120899701.
- RX + Glutathione => R-S-Glutathione. RX + Glutathione <=> Halide + R-S-Glutathione (R03522, EC 2.5.1.18). Catalysed by glutathione S-transferase: 120893653, 120894586, 120894659, 120895222, 120895764, 120895765, GstD11 (120896443), 120896818, 120899586, 120900431, 120900432, 120900433, 120900434, 120900435, 120900436, 120900438, 120900439, 120900440, 120900441, 120900442, 120900443, 120902312, 120903466, GstT3 (120905647), 120905813, 120905814, 120905839, gfzf (120906346), 120907631, 120908427, 120908434, 120908851; prostaglandin-H2 D-isomerase / glutathione transferase: GstS1 (120901071).
- R-S-Glutathione => R-S-Cysteinylglycine + L-Glutamate. R-S-Glutathione + H2O <=> R-S-Cysteinylglycine + L-Glutamate (R03916, EC 2.3.2.2). Catalysed by gamma-glutamyltranspeptidase / glutathione hydrolase / leukotriene-C4 hydrolase: 120901433, 120904218, 120906258.
- R-S-Cysteinylglycine => S-Substituted L-cysteine + Glycine. R-S-Cysteinylglycine + H2O <=> S-Substituted L-cysteine + Glycine (R04951, EC 3.4.11.1, 3.4.11.2). Catalysed by leucyl aminopeptidase: Dip-B; aminopeptidase N: 120894084, 120894229, 120894231, 120894233, 120894237, 120894354, 120894932, 120896981, 120903135, 120903139, 120903147, 120903158, 120906821, 120906866; cytosol aminopeptidase: 120898267, 120900636, 120905126.
- Glutathione <=> Cys-Gly + 5-Oxoproline (R11861, EC 4.3.2.7). Catalysed by glutathione-specific gamma-glutamylcyclotransferase: 120893687, 120895589.
- Glutathione => Glutathione disulfide. 2 Glutathione + ROOH <=> Glutathione disulfide + H2O + ROH (R12578, EC 1.11.1.27). Catalysed by peroxiredoxin 6: Prx6a (120901706).
- Spermidine => Spermine. S-Adenosylmethioninamine + Spermidine <=> 5'-Methylthioadenosine + Spermine (R02869, EC 2.5.1.22). Catalysed by spermine synthase: Sms (120893525).
- Tryparedoxin => Tryparedoxin disulfide. 2'-Deoxyribonucleoside diphosphate + Tryparedoxin disulfide + H2O <=> Ribonucleoside diphosphate + Tryparedoxin (R08363, EC 1.17.4.1). Catalysed by ribonucleoside-diphosphate reductase subunit M1: RnrL (120903092); ribonucleoside-diphosphate reductase subunit M2: RnrS (120895725).
- Trypanothione => Trypanothione disulfide. 2'-Deoxyribonucleoside diphosphate + Trypanothione disulfide + H2O <=> Ribonucleoside diphosphate + Trypanothione (R08364, EC 1.17.4.1). Catalysed by ribonucleoside-diphosphate reductase subunit M1: RnrL; ribonucleoside-diphosphate reductase subunit M2: RnrS.
- NADP+ => NADPH. Isocitrate + NADP+ <=> 2-Oxoglutarate + CO2 + NADPH + H+ (R00267, EC 1.1.1.42). Catalysed by isocitrate dehydrogenase: 120897465, 120900072.
- NADP+ => NADPH. 6-Phospho-D-gluconate + NADP+ <=> D-Ribulose 5-phosphate + CO2 + NADPH + H+ (R01528, EC 1.1.1.44). Catalysed by 6-phosphogluconate dehydrogenase: Pgd (120906537).
- NADP+ => NADPH. beta-D-Glucose 6-phosphate + NADP+ <=> D-Glucono-1,5-lactone 6-phosphate + NADPH + H+ (R02736, EC 1.1.1.363, 1.1.1.49). Catalysed by glucose-6-phosphate 1-dehydrogenase: Zw (120904296).
- L-Ornithine => Putrescine. L-Ornithine <=> Putrescine + CO2 (R00670, EC 4.1.1.17). Catalysed by ornithine decarboxylase: 120901909, 120902383, 120903950, 120904111, 120904112, 120904237.
- Putrescine => Spermidine. S-Adenosylmethioninamine + Putrescine <=> 5'-Methylthioadenosine + Spermidine (R01920, EC 2.5.1.16). Catalysed by spermidine synthase: SpdS (120903250).
- Cadaverine => Aminopropylcadaverine. S-Adenosylmethioninamine + Cadaverine <=> 5'-Methylthioadenosine + Aminopropylcadaverine (R08359, EC 2.5.1.16). Catalysed by spermidine synthase: SpdS.

Modules complete in this genome:
- Glutathione biosynthesis, glutamate => glutathione (M00118)
